Organism: Herpetosiphon aurantiacus DSM 785. Proteins placed by automatic annotation (unreviewed entries).

Sub-pathway: L-ectoine from L-aspartate 4-semialdehyde
Step 1 of 3: diaminobutyrate--2-oxoglutarate transaminase (EC 2.6.1.76). Genes: Haur_2088 (A9AW78)
  L-2,4-diaminobutanoate + 2-oxoglutarate = L-aspartate 4-semialdehyde + L-glutamate [RHEA:11160]

Pathway: ectoine biosynthesis (amine and polyamine biosynthesis) in Herpetosiphon aurantiacus DSM 785.
